Urea degradation in Swaminathania salitolerans

Class: Nitrogen metabolism. Proteins placed by automatic annotation (unreviewed entries).

Sub-pathway: CO(2) and NH(3) from urea (urease route)
Step 1 of 1: urease (EC 3.5.1.5). Genes: ureC (SSA02_09000, A0A511BN14)
  urea + 2 H2O + H(+) = hydrogencarbonate + 2 NH4(+) [RHEA:20557]

Not placed at a step:
Other members. Genes: ureAB (SSA02_08990, A0A511BN23)
